Pathway: Taurine and hypotaurine metabolism - Sphingomonas bisphenolicum
KEGG pathway sbin00430
Organism: Sphingomonas bisphenolicum (Prokaryotes > Bacteria > Alphaproteobacteria > Sphingomonas)
The steps and any description are KEGG's general ones. This genome's genes are matched to them by orthology.
Class: Metabolism > Metabolism of other amino acids

Reactions
- L-Glutamate => 2-Oxoglutarate. L-Glutamate + NAD+ + H2O <=> 2-Oxoglutarate + Ammonia + NADH + H+ (R00243, EC 1.4.1.2). Catalysed by glutamate dehydrogenase: SBA_ch1_14080.
- Taurine => 5-L-Glutamyl-taurine. (5-L-Glutamyl)-peptide + Taurine <=> Peptide + 5-L-Glutamyl-taurine (R01687, EC 2.3.2.2). Catalysed by gamma-glutamyltranspeptidase / glutathione hydrolase: SBA_ch1_08820.
- L-Alanine <=> Pyruvate. L-Alanine + NAD+ + H2O <=> Pyruvate + Ammonia + NADH + H+ (R00396, EC 1.4.1.1). Catalysed by alanine dehydrogenase: SBA_ch1_01900.
